DTDP-L-rhamnose biosynthesis in Glacieibacterium frigidum

Class: Carbohydrate biosynthesis. Proteins placed by automatic annotation (unreviewed entries).

Member: dTDP-4-dehydrorhamnose 3,5-epimerase (EC 5.1.3.13). Genes: rfbC (FMM06_07485, A0A552UIA9)
  dTDP-4-dehydro-6-deoxy-alpha-D-glucose = dTDP-4-dehydro-beta-L-rhamnose [RHEA:16969]
Member: dTDP-4-dehydrorhamnose reductase (EC 1.1.1.133). Genes: FMM06_15730 (A0A552UA51), rfbD (FMM06_07480, A0A552UIB0)
  dTDP-beta-L-rhamnose + NADP(+) = dTDP-4-dehydro-beta-L-rhamnose + NADPH + H(+) [RHEA:21796]
